Cationic antimicrobial peptide (CAMP) resistance - Aggregatibacter segnis
KEGG pathway aseg01503
Organism: Aggregatibacter segnis (Prokaryotes > Bacteria > other Gammaproteobacteria > Aggregatibacter)
Derived from the reference map by orthology, which does not show that the pathway is active here.
Class: Human Diseases > Drug resistance: antimicrobial

## Interactions and regulation (reference wiring, genes placed by orthology)
- Key: -> activation, -| inhibition, => induced expression, =| repressed expression, --- binding, -+- dissociation, ..> indirect effect, -/- lost interaction, ... state change.
- dppA --- sapB_2
- gsiA_2 --- sapB_2
- gsiA_1 --- sapC
- ompR => amiB; dsbA_1/dsbA_2
- mexA --- bepE
- lpxA -> KDO2-lipid A

## Genes
- lpxA (NCTC10977_00779): Acyl-[acyl-carrier-protein]--UDP-N-acetylglucosamine O-acyltransferase [K00677; EC 2.3.1.129]
- amiB (NCTC10977_01192): N-acetylmuramoyl-L-alanine amidase AmiB precursor [K01448; EC 3.5.1.28]
- mexA (NCTC10977_00736): Multidrug resistance protein mexA precursor [K03585]
- dsbA_1 (NCTC10977_00344): Thiol:disulfide interchange protein DsbA precursor [K03673; EC 1.8.4.15]
- dsbA_2 (NCTC10977_01774): Thiol:disulfide interchange protein DsbA precursor [K03673; EC 1.8.4.15]
- ompR (NCTC10977_00312): two-component system, OmpR family, response regulator CpxR [K07662]
- bepE (NCTC10977_00737): Efflux pump membrane transporter BepE [K18138]
- dppA (NCTC10977_01182): Dipeptide-binding protein [K19226]
- sapB_2 (NCTC10977_01181): Peptide transport system permease protein sapB [K19227]
- sapC (NCTC10977_01180): Peptide transport system permease protein sapC [K19228]
- gsiA_2 (NCTC10977_01179): Glutathione import ATP-binding protein GsiA [K19229]
- gsiA_1 (NCTC10977_01178): Glutathione import ATP-binding protein GsiA [K19230]
